Organism: Paraoerskovia marina. Proteins placed by automatic annotation (unreviewed entries).

Sub-pathway: D-glyceraldehyde 3-phosphate and glycerone phosphate from D-glucose
Step 2 of 4: glucose-6-phosphate isomerase (EC 5.3.1.9). Genes: pgi (SAMN04489860_0747, A0A1H1P9R3)
  alpha-D-glucose 6-phosphate = beta-D-fructose 6-phosphate [RHEA:11816]
Step 3 of 4: diphosphate--fructose-6-phosphate 1-phosphotransferase (EC 2.7.1.90). Genes: pfp (SAMN04489860_1566, A0A1H1S9Z8)
  beta-D-fructose 6-phosphate + diphosphate = beta-D-fructose 1,6-bisphosphate + phosphate + H(+) [RHEA:13613]
Step 3 of 4: 6-phosphofructokinase (EC 2.7.1.11). Genes: pfkA (SAMN04489860_1811, A0A1H1T5U5)
  beta-D-fructose 6-phosphate + ATP = beta-D-fructose 1,6-bisphosphate + ADP + H(+) [RHEA:16109]
Step 4 of 4: fructose-bisphosphate aldolase (EC 4.1.2.13). Genes: SAMN04489860_0029 (A0A1H1LTS8)
  beta-D-fructose 1,6-bisphosphate = D-glyceraldehyde 3-phosphate + dihydroxyacetone phosphate [RHEA:14729]

Sub-pathway: D-glyceraldehyde 3-phosphate from glycerone phosphate
Step 1 of 1: triose-phosphate isomerase (EC 5.3.1.1). Genes: tpiA (SAMN04489860_1795, A0A1H1T432)
  D-glyceraldehyde 3-phosphate = dihydroxyacetone phosphate [RHEA:18585]

Sub-pathway: pyruvate from D-glyceraldehyde 3-phosphate
Step 2 of 5: phosphoglycerate kinase (EC 2.7.2.3). Genes: pgk (SAMN04489860_1796, A0A1H1T493)
  (2R)-3-phosphoglycerate + ATP = (2R)-3-phospho-glyceroyl phosphate + ADP [RHEA:14801]
Step 3 of 5: phosphoglycerate mutase (2,3-diphosphoglycerate-dependent) (EC 5.4.2.11); phosphoglycerate mutase (2,3-diphosphoglycerate-independent) (EC 5.4.2.12). Genes: gpmA (SAMN04489860_0944, A0A1H1PZG6)
  (2R)-2-phosphoglycerate = (2R)-3-phosphoglycerate [RHEA:15901]
Step 4 of 5: phosphopyruvate hydratase (EC 4.2.1.11). Genes: eno (SAMN04489860_1093, A0A1H1QI27)
  (2R)-2-phosphoglycerate = phosphoenolpyruvate + H2O [RHEA:10164]
Step 5 of 5: pyruvate kinase (EC 2.7.1.40). Genes: SAMN04489860_1818 (A0A1H1T6T8)
  pyruvate + ATP = phosphoenolpyruvate + ADP + H(+) [RHEA:18157]

Pathway: glycolysis (carbohydrate degradation) in Paraoerskovia marina.
